Fatty acid desaturation (even-chain) in Haemonchus contortus
Subsystem of Haecon_GEMv0.2 (haecon-GEM), a genome-scale metabolic model of Haemonchus contortus. It holds 12 reactions and 2 genes.

1. MAR02281, EC 1.14.19.1
   H+ + myristoyl-CoA + NADPH + O2 -> (9E)-tetradecenoyl-CoA + 2 H2O + NADP+  (cytosol)
   Genes: V3C99_007524

2. MAR02282, EC 1.14.19.1
   H+ + myristoyl-CoA + NADPH + O2 -> (7Z)-tetradecenoyl-CoA + 2 H2O + NADP+  (cytosol)
   Genes: V3C99_007524

3. MAR02284, EC 1.14.19.1
   H+ + myristoyl-CoA + NADPH + O2 -> 5-tetradecenoyl-CoA + 2 H2O + NADP+  (cytosol)
   Genes: V3C99_007524

4. MAR02286, EC 1.14.19.1
   H+ + NADPH + O2 + palmitoyl-CoA -> 2 H2O + NADP+ + palmitoleoyl-CoA  (cytosol)
   Genes: V3C99_007524

5. MAR02287, EC 1.14.19.1
   H+ + NADPH + O2 + palmitoyl-CoA -> 7-hexadecenoyl-CoA + 2 H2O + NADP+  (cytosol)
   Genes: V3C99_007524

6. MAR02292, EC 1.14.19.1
   H+ + NADPH + O2 + stearoyl-CoA -> (13Z)-octadecenoyl-CoA + 2 H2O + NADP+  (cytosol)
   Genes: V3C99_007524

7. MAR02293, EC 1.14.19.1
   H+ + NADPH + O2 + stearoyl-CoA -> cis-vaccenoyl-CoA + 2 H2O + NADP+  (cytosol)
   Genes: V3C99_007524

8. MAR02294, EC 1.14.19.1
   H+ + NADPH + O2 + stearoyl-CoA -> 2 H2O + NADP+ + oleoyl-CoA  (cytosol)
   Genes: V3C99_007524

9. MAR02359, EC 1.14.19.-
   H+ + NADPH + O2 + oleoyl-CoA -> (6Z,9Z)-octadecadienoyl-CoA + 2 H2O + NADP+  (cytosol)
   Genes: V3C99_010365

10. MAR02295, EC 1.14.19.1
   H+ + NADPH + O2 + stearoyl-CoA -> (9E)-octadecenoyl-CoA + 2 H2O + NADP+  (cytosol)
   Genes: V3C99_007524

11. MAR02296, EC 1.14.19.1
   H+ + NADPH + O2 + stearoyl-CoA -> (7Z)-octadecenoyl-CoA + 2 H2O + NADP+  (cytosol)
   Genes: V3C99_007524

12. MAR02365, EC 1.14.19.-
   (8Z,11Z)-eicosadienoyl-CoA + H+ + NADPH + O2 -> (5Z,8Z,11Z)-eicosatrienoyl-CoA + 2 H2O + NADP+  (cytosol)
   Genes: V3C99_010365

Genes: V3C99_007524, V3C99_010365